Nitrogen metabolism in Tsukamurella sputi
Subsystem of 2591848.3 (emmamglass/ProbioticsAndWomensHealth), a genome-scale metabolic model of Tsukamurella sputi. It holds 5 reactions and 16 genes.
The model file names no subsystems; reactions are grouped by the subsystem or pathway that their identifiers have in BiGG, VMH, KEGG or MetaCyc, so a group may be only a fragment of its pathway.
Gene identifiers with a prefix, such as reh:H16_B0658, appear to be sequence matches in KEGG and can belong to other species.

1. ethylnitronate:oxygen 2-oxidoreductase (nitrite-forming), EC 1.13.12.16
   Ethylnitronate + O2 + H+ + FMNH2 <-> Nitrite + H2O + FMN + Acetaldehyde  (cytosol)
   Genes: reh:H16_B0658 or reh:H16_B0364 or sclo:SCLO_2002470 or tsm:ASU32_15585

2. ammonium-hydroxide:NADP+ oxidoreductase, EC 1.7.1.4
   3 NADH + 4 H+ + Nitrite -> NH4OH + H2O + 3 NAD  (cytosol)
   Genes: tsm:ASU32_07835 or kfl:Kfla_1412 or drt:Dret_1495 or tsm:ASU32_07830

3. ammonia:ferricytochrome-c oxidoreductase, EC 1.7.2.2
   2 H2O + NH3 + 6 Cytochrome c3+ <-> 7 H+ + Nitrite + 6 Cytochrome c2+  (cytosol)
   Genes: yak:ACZ76_16845

4. ATP:carbamate phosphotransferase, EC 2.7.2.2
   Carbamate + ATP <-> ADP + Carbamoylphosphate  (cytosol)
   Genes: haxi:HAALTHF_04080n or fsy:FsymDg_3316 or tsm:ASU32_14285 or tsm:ASU32_14290

5. reduced ferredoxin:dinitrogen oxidoreductase (ATP-hydrolysing), EC 1.18.6.1
   N2 + 16 H2O + 16 ATP + 8 Reducedferredoxin <-> 16 ADP + 16 Phosphate + 2 NH3 + 6 H+ + 8 Oxidizedferredoxin + H2  (cytosol)
   Genes: rru:Rru_A0795 or rsq:Rsph17025_0774 or mig:Metig_1419